Polypeptide chain elongation in Guptibacillus hwajinpoensis

Class: Protein biosynthesis. Proteins placed by automatic annotation (unreviewed entries).

Other members. Genes: efp (AB986_00570, A0A0J6FU40)
